FAD biosynthesis in Pararcticibacter amylolyticus

Class: Cofactor biosynthesis. Proteins placed by automatic annotation (unreviewed entries).

Sub-pathway: FAD from FMN
Step 1 of 1: FAD synthase (EC 2.7.7.2); riboflavin kinase (EC 2.7.1.26). Genes: DDR33_20885 (A0A2U2PBG6)
  FMN + ATP + H(+) = FAD + diphosphate [RHEA:17237]
  riboflavin + ATP = FMN + ADP + H(+) [RHEA:14357]
